Pyruvate metabolism in Enterococcus faecalis ERR2221203
Subsystem of AGORA2 Enterococcus faecalis ERR2221203, a genome-scale metabolic model of Enterococcus faecalis ERR2221203, version 2.01. It holds 17 reactions and 25 genes.

1. acetaldehyde dehydrogenase (acetylating) (ACALD), EC 1.2.1.10
   Acetaldehyde + CoA + NAD+ ⇌ Acetyl-CoA + H+ + NADH  (cytosol)
   Genes: ERR2221203.contigs.RAST.CDS.2699 or ERR2221203.contigs.RAST.CDS.1096
   MetaNetX MNXR353

2. Acetyl-CoA:carbon-dioxide ligase (ADP-forming) (ACCOACL), EC 6.4.1.2
   Acetyl-CoA + Carboxybiotin-carboxyl-carrier protein → Holocarboxylase (biotin covalent bound to Lys residue of apoC) + Malonyl-CoA  (cytosol)
   Genes: (ERR2221203.contigs.RAST.CDS.248 or ERR2221203.contigs.RAST.CDS.955) and (ERR2221203.contigs.RAST.CDS.956 or ERR2221203.contigs.RAST.CDS.249)
   MetaNetX MNXR48676

3. Pyruvate-flavodoxin oxidoreductase (EC 1.2.7.-) (POR4), EC 1.2.7.1
   Acetyl-CoA + CO2 + Reduced ferredoxin ⇌ CoA + Oxidized ferredoxin + H+ + Pyruvate  (cytosol)
   Genes: ERR2221203.contigs.RAST.CDS.1361 or ERR2221203.contigs.RAST.CDS.1812
   MetaNetX MNXR84837

4. pyruvate formate lyase (PFL), EC 2.3.1.54
   CoA + Pyruvate → Acetyl-CoA + Formate  (cytosol)
   Genes: ERR2221203.contigs.RAST.CDS.2710 or ERR2221203.contigs.RAST.CDS.2711
   MetaNetX MNXR4175

5. phosphotransacetylase (PTAr), EC 2.3.1.8
   Acetyl-CoA + phosphate ⇌ Acetyl phosphate + CoA  (cytosol)
   Genes: ERR2221203.contigs.RAST.CDS.538
   MetaNetX MNXR4502

6. acetate kinase (ACKr), EC 2.7.2.1
   Acetate + ATP ⇌ Acetyl phosphate + ADP  (cytosol)
   Genes: ERR2221203.contigs.RAST.CDS.477
   MetaNetX MNXR390

7. alcohol dehydrogenase (glycerol) (ALCD19), EC 1.1.1.1
   D-Glyceraldehyde + H+ + NADH ⇌ Glycerol + NAD+  (cytosol)
   Genes: ERR2221203.contigs.RAST.CDS.1498 or ERR2221203.contigs.RAST.CDS.2690 or ERR2221203.contigs.RAST.CDS.1096
   MetaNetX MNXR68334

8. alcohol dehydrogenase (butanol) (ALCD4), EC 1.1.1.-
   butanol + NAD+ ⇌ Butanal + H+ + NADH  (cytosol)
   Genes: unknown gene and ERR2221203.contigs.RAST.CDS.867
   MetaNetX MNXR15352

9. Dihydroxyacetone phosphotransferase (DHAPT), EC 2.7.1.121
   glycerone + Phosphoenolpyruvate → Dihydroxyacetone phosphate + Pyruvate  (cytosol)
   Genes: ERR2221203.contigs.RAST.CDS.2289 or ERR2221203.contigs.RAST.CDS.2289 or ERR2221203.contigs.RAST.CDS.2291 or ERR2221203.contigs.RAST.CDS.2290
   MetaNetX MNXR1539

10. Methylglyoxal Synthase (MGSA), EC 4.2.3.3
   Dihydroxyacetone phosphate → methylglyoxal + phosphate  (cytosol)
   Genes: ERR2221203.contigs.RAST.CDS.528
   Rhea 17940; KEGG R01016; MetaNetX MNXR101551

11. Lactoylglutathione Lyase (LGTHL), EC 4.4.1.5
   Reduced glutathione + methylglyoxal → (R)-S-lactoylglutathionate(1-)  (cytosol)
   Genes: ERR2221203.contigs.RAST.CDS.2074
   Rhea 19072; KEGG R02530; MetaNetX MNXR100355

12. Hydroxyacylglutathione Hydrolase (GLYOX), EC 3.1.2.6
   H2O + (R)-S-lactoylglutathionate(1-) → Reduced glutathione + H+ + D-lactate  (cytosol)
   Genes: ERR2221203.contigs.RAST.CDS.1971
   Rhea 25248; KEGG R01736; MetaNetX MNXR100353

13. Lactaldehyde Dehydrogenase (LCADi), EC 1.2.1.22
   H2O + (S)-lactaldehyde + NAD+ → 2 H+ + L-lactate + NADH  (cytosol)
   Genes: ERR2221203.contigs.RAST.CDS.923
   Rhea 14280; KEGG R01446; MetaNetX MNXR101018

14. L-Lactate dehydrogenase, irreversible (L_LACD)
   2 Ferricytochrome c + L-lactate → 2 Ferrocytochrome C + 2 H+ + Pyruvate  (cytosol)
   Genes: ERR2221203.contigs.RAST.CDS.924 or ERR2221203.contigs.RAST.CDS.971

15. L-Lactate dehydrogenase (ubiquinone) (L_LACD2), EC 1.1.2.3
   L-lactate + Ubiquinone-8 → Pyruvate + Ubiquinol-8  (cytosol)
   Genes: ERR2221203.contigs.RAST.CDS.971 or ERR2221203.contigs.RAST.CDS.924
   MetaNetX MNXR55668

16. L-Lactate dehydrogenase (menaquinone) (L_LACD3), EC 1.1.2.3
   L-lactate + Menaquinone 8 → Menaquinol 8 + Pyruvate  (cytosol)
   Genes: ERR2221203.contigs.RAST.CDS.971 or ERR2221203.contigs.RAST.CDS.924
   MetaNetX MNXR69304

17. Malic Enzyme (NADP) (ME2), EC 1.1.1.40
   L-malate + NADP+ → CO2 + NADPH + Pyruvate  (cytosol)
   Genes: ERR2221203.contigs.RAST.CDS.2140
   Rhea 18256; KEGG R00216; MetaNetX MNXR101443

Genes: ERR2221203.contigs.RAST.CDS.2699, ERR2221203.contigs.RAST.CDS.1096, ERR2221203.contigs.RAST.CDS.248, ERR2221203.contigs.RAST.CDS.955, ERR2221203.contigs.RAST.CDS.956, ERR2221203.contigs.RAST.CDS.249, ERR2221203.contigs.RAST.CDS.477, ERR2221203.contigs.RAST.CDS.1498, ERR2221203.contigs.RAST.CDS.2690, ERR2221203.contigs.RAST.CDS.867, ERR2221203.contigs.RAST.CDS.2289, ERR2221203.contigs.RAST.CDS.2291, ERR2221203.contigs.RAST.CDS.2290, ERR2221203.contigs.RAST.CDS.1971, ERR2221203.contigs.RAST.CDS.923, ERR2221203.contigs.RAST.CDS.2074, ERR2221203.contigs.RAST.CDS.924, ERR2221203.contigs.RAST.CDS.971, ERR2221203.contigs.RAST.CDS.2140, ERR2221203.contigs.RAST.CDS.528, ERR2221203.contigs.RAST.CDS.2710, ERR2221203.contigs.RAST.CDS.2711, ERR2221203.contigs.RAST.CDS.1361, ERR2221203.contigs.RAST.CDS.1812, ERR2221203.contigs.RAST.CDS.538